Citrate cycle (TCA cycle) in Deinococcus actinosclerus
Subsystem of KBase model GCF_001507665.1, a genome-scale metabolic model of Deinococcus actinosclerus. It holds 9 reactions and 9 genes.
The model file names no subsystems; reactions are grouped by the subsystem or pathway that their identifiers have in BiGG, VMH, KEGG or MetaCyc, so a group may be only a fragment of its pathway.

1. (S)-malate:NAD+ oxidoreductase (rxn00248_c0), EC 1.1.1.299, 1.1.1.37
   NAD + L-Malate ⇌ NADH + Oxaloacetate + H+  (cytosol)
   Genes: AUC44_RS03125
   KEGG R00342

2. acetyl-CoA:oxaloacetate C-acetyltransferase (thioester-hydrolysing) (rxn00256_c0), EC 2.3.3.1, 2.3.3.16, 2.3.3.3
   H2O + Acetyl-CoA + Oxaloacetate → CoA + H+ + Citrate  (cytosol)
   Genes: AUC44_RS03870
   KEGG R00351

3. Succinate:CoA ligase (ADP-forming) (rxn00285_c0), EC 6.2.1.5
   ATP + CoA + Succinate ⇌ ADP + Phosphate + Succinyl-CoA  (cytosol)
   Genes: AUC44_RS07955 and AUC44_RS07960
   KEGG R00405

4. succinyl-CoA:enzyme N6-(dihydrolipoyl)lysine S-succinyltransferase (rxn01872_c0), EC 2.3.1.61
   Succinyl-CoA + Dihydrolipoamide ⇌ CoA + S-Succinyldihydrolipoamide  (cytosol)
   Genes: AUC44_RS14465
   KEGG R02570

5. 3-Carboxy-1-hydroxypropyl-ThPP:lipoamde (rxn02376_c0), EC 1.2.4.2
   Lipoamide + 3-Carboxy-1-hydroxypropyl-ThPP ⇌ TPP + S-Succinyldihydrolipoamide  (cytosol)
   Genes: AUC44_RS14460
   KEGG R03316

6. 2-Oxoglutarate:Thiamin diphosphate 2-oxidoreductase(decarboxylating (rxn00441_c0), EC 1.2.4.2
   2-Oxoglutarate + TPP + H+ → CO2 + 3-Carboxy-1-hydroxypropyl-ThPP  (cytosol)
   Genes: AUC44_RS14460
   KEGG R00621

7. (S)-malate hydro-lyase (fumarate-forming) (rxn00799_c0), EC 4.2.1.2
   L-Malate ⇌ H2O + Fumarate  (cytosol)
   Genes: AUC44_RS15975
   KEGG R01082

8. Isocitrate:NADP+ oxidoreductase (decarboxylating) (rxn01387_c0), EC 1.1.1.42
   NADP + Isocitrate ⇌ NADPH + H+ + Oxalosuccinate  (cytosol)
   Genes: AUC44_RS07500 and AUC44_RS05140
   KEGG R01899

9. oxalosuccinate carboxy-lyase (2-oxoglutarate-forming) (rxn00199_c0), EC 1.1.1.42, 4.1.1.-
   H+ + Oxalosuccinate → CO2 + 2-Oxoglutarate  (cytosol)
   Genes: AUC44_RS07500 and AUC44_RS05140
   KEGG R00268